Organism: Zea mays
Source: MapMan bin assignment (MapMan store resource 537)

Genes assigned to this bin (4):
LOC100277932 LOC100383938 LOC100501351 LOC103642229

MapMan bin: Cellular respiration > oxidative phosphorylation > cytochrome c > cytochrome c protein
Identifier: 2.4.4.1
Parent bin: Cellular respiration > oxidative phosphorylation > cytochrome c
